Pyridoxal 5'-phosphate salvage in Mixta tenebrionis

Class: Cofactor metabolism. Proteins placed by automatic annotation (unreviewed entries).

Sub-pathway: pyridoxal 5'-phosphate from pyridoxal
Step 1 of 1: pyridoxal kinase (EC 2.7.1.35). Genes: pdxY (FKM52_00430, A0A506VEY9)
  pyridoxal + ATP = pyridoxal 5'-phosphate + ADP + H(+) [RHEA:10224]

Sub-pathway: pyridoxal 5'-phosphate from pyridoxine 5'-phosphate
Step 1 of 1: pyridoxal 5'-phosphate synthase (EC 1.4.3.5). Genes: pdxH (FKM52_00440, A0A506VEH8)
  pyridoxine 5'-phosphate + O2 = pyridoxal 5'-phosphate + H2O2 [RHEA:15149]
  pyridoxamine 5'-phosphate + O2 + H2O = pyridoxal 5'-phosphate + H2O2 + NH4(+) [RHEA:15817]
